fgf7
Organism: Danio rerio

Receptors in cell-cell communication lists:
fgfr1a (Fibroblast growth factor receptor 1-A): listed by CellChatDB, ConnectomeDB2025; FGF signalling; secreted signaling; inferred from the human pair; PMID 4393358, 16597617
fgfr2 (Fibroblast growth factor receptor 2): listed by CellChatDB, ConnectomeDB2025; FGF signalling; secreted signaling; inferred from the human pair; PMID 4393358, 16597617, 7687739
fgfr1b: listed by CellChatDB; FGF signalling; secreted signaling; PMID 4393358
fgfr1bl: listed by CellChatDB; FGF signalling; secreted signaling; PMID 4393358
nrp1a (Neuropilin-1a): listed by ConnectomeDB2025; inferred from the human pair; PMID 15695515